L-lysine degradation via saccharopine pathway in Flammeovirga agarivorans

Class: Amino-acid degradation. Proteins placed by automatic annotation (unreviewed entries).

Sub-pathway: glutaryl-CoA from L-lysine
Step 6 of 6: dihydrolipoyllysine-residue succinyltransferase (EC 2.3.1.61). Genes: odhB (HGP29_04885, A0A7X8XUM6)
  N(6)-[(R)-dihydrolipoyl]-L-lysyl-[protein] + succinyl-CoA = N(6)-[(R)-S(8)-succinyldihydrolipoyl]-L-lysyl-[protein] + CoA [RHEA:15213]
